Protein modification > glycosylation > N-linked glycosylation > dolichol-phosphate-linked oligosaccharide precursor assembly > ALG13-ALG14 UDP-N-acetylglucosamine transferase heterodimer
Erigeron canadensis, MapMan bin assignment (PLAZA 5.0)

Identifier: 18.1.1.4.2
Parent bin: Protein modification > glycosylation > N-linked glycosylation > dolichol-phosphate-linked oligosaccharide precursor assembly
Child terms with annotated genes: Protein modification > glycosylation > N-linked glycosylation > dolichol-phosphate-linked oligosaccharide precursor assembly > ALG13-ALG14 UDP-N-acetylglucosamine transferase heterodimer > catalytic component ALG13 (1); Protein modification > glycosylation > N-linked glycosylation > dolichol-phosphate-linked oligosaccharide precursor assembly > ALG13-ALG14 UDP-N-acetylglucosamine transferase heterodimer > membrane-anchor component ALG14 (1)

Protein modification > glycosylation > N-linked glycosylation > dolichol-phosphate-linked oligosaccharide precursor assembly > ALG13-ALG14 UDP-N-acetylglucosamine transferase heterodimer > catalytic component ALG13 (1):
- ECA236G1487

Protein modification > glycosylation > N-linked glycosylation > dolichol-phosphate-linked oligosaccharide precursor assembly > ALG13-ALG14 UDP-N-acetylglucosamine transferase heterodimer > membrane-anchor component ALG14 (1):
ECA232G3011
